Viral life cycle - HIV-1 - Egretta garzetta (little egret)
KEGG pathway egz03250
Organism: Egretta garzetta (little egret) (Eukaryotes > Animals > Birds > other Neoaves)
Projected from a reference pathway through KEGG orthologs, so not all of it need apply to this organism.
Only part of this genome's gene assignments is listed here.
Class: Genetic Information Processing > Information processing in viruses

[Interactions and regulation (reference wiring, genes placed by orthology)]
Key: -> activation, -| inhibition, => induced expression, =| repressed expression, --- binding, -+- dissociation, ..> indirect effect, -/- lost interaction, ... state change.
HGS --- TSG101
104132896 [PPIA] --- TNPO3
TNPO3 --- CPSF7/CPSF6
CPSF7/CPSF6 --- TNPO3
TNPO3 --- 104132896 [PPIA]
RAN --- XPO1
AFF4 --- CDK9; CCNT1/CCNT2; ELL/ELL2; MLLT1/MLLT3
CDK9 phosphorylates NELFA/NELFB/NELFCD and SUPT4H1

[Genes]
FURIN (104125996): LOW QUALITY PROTEIN: furin [K01349; EC 3.4.21.75]
CDK9 (104122317): cyclin-dependent kinase 9 [K02211; EC 2.7.11.22, 2.7.11.23]
104132896: peptidyl-prolyl cis-trans isomerase A-like [K03767; EC 5.2.1.8]
104127512: C-C chemokine receptor type 5-like [K04180]
104127513: C-C chemokine receptor type 2-like [K04180]
CXCR4 (104129523): C-X-C chemokine receptor type 4 [K04189]
CREBBP (104121974): CREB-binding protein [K04498; EC 2.3.1.48]
EP300 (104134337): LOW QUALITY PROTEIN: histone acetyltransferase p300 [K04498; EC 2.3.1.48]
KAT2A (104124456): histone acetyltransferase KAT2A [K06062; EC 2.3.1.48]
KAT2B (104126077): histone acetyltransferase KAT2B [K06062; EC 2.3.1.48]
CD4 (104126598): T-cell surface glycoprotein CD4 [K06454]
RAN (104127186): GTP-binding nuclear protein Ran [K07936]
PIN1 (104130040): peptidyl-prolyl cis-trans isomerase NIMA-interacting 1 [K09578; EC 5.2.1.8]
MAP1A (104125990): microtubule-associated protein 1 [K10429]
MAP1B (104129255): microtubule-associated protein 1 [K10429]
104132296: microtubule-associated protein 1 [K10429]
SMARCB1 (104122726): SWI/SNF-related matrix-associated actin-dependent regulator of chromatin subfamily B member 1 [K11648]
104126393: LOW QUALITY PROTEIN: E3 SUMO-protein ligase RanBP2-like [K12172; EC 2.3.2.-]
HGS (104131163): hepatocyte growth factor-regulated tyrosine kinase substrate [K12182]
TSG101 (104123213): tumor susceptibility gene 101 protein [K12183]
CHMP4B (104124988): charged multivesicular body protein 4b [K12194]
CHMP6 (104130560): charged multivesicular body protein 6 isoform X1 [K12195]
VPS4B (104122830): vacuolar protein sorting-associated protein 4B [K12196]
VPS4A (104129689): vacuolar protein sorting-associated protein 4A [K12196]
PDCD6IP (104128275): LOW QUALITY PROTEIN: programmed cell death 6-interacting protein [K12200]
XPO1 (104128699): exportin-1 [K14290]
NUP153 (104125495): nuclear pore complex protein Nup153 isoform X4 [K14296]
CPSF7 (104125245): cleavage and polyadenylation specificity factor subunit 7 [K14398]
CPSF6 (104132948): cleavage and polyadenylation specificity factor subunit 6 [K14398]
104128187: LOW QUALITY PROTEIN: interferon-induced GTP-binding protein Mx-like [K14754]
SUPT4H1 (104131879): transcription elongation factor SPT4 [K15171]
NELFA (104130174): negative elongation factor A [K15179]
NELFB (104124012): negative elongation factor B [K15180]
NELFCD (104130673): negative elongation factor C/D [K15181]
ELL (104129795): RNA polymerase II elongation factor ELL [K15183]
ELL2 (104135917): RNA polymerase II elongation factor ELL [K15183]
AFF4 (104133447): AF4/FMR2 family member 4 [K15185]
MLLT1 (104124390): YEATS domain-containing protein 1/3 [K15187]
MLLT3 (104127372): YEATS domain-containing protein 1/3 [K15187]
CCNT1 (104121754): cyclin T [K15188]
CCNT2 (104129530): cyclin T [K15188]
TNPO3 (104133677): transportin-3 [K15436]
BICD2 (104134362): protein bicaudal D homolog 2 [K18739]
BICD1 (104135683): protein bicaudal D homolog 1 [K18739]
SAMHD1 (104125377): deoxynucleoside triphosphate triphosphohydrolase SAMHD1 [K22544; EC 3.1.5.-]
PSIP1 (104127381): PC4 and SFRS1-interacting protein [K25057]
SERINC5 (104124876): serine incorporator 5 isoform X2 [K25655]
SERINC3 (104124943): serine incorporator 3 [K25661]
FEZ1 (104129217): fasciculation and elongation protein zeta-1 [K25663]
MDFIC (104133412): MyoD family inhibitor domain-containing protein [K27688]
